7-cyano-7-deazaguanine biosynthesis in Nitrosopumilus piranensis

Class: Purine metabolism. Proteins placed by automatic annotation (unreviewed entries).

Member: 7-carboxy-7-deazaguanine synthase (EC 4.3.99.3). Genes: queE (NPIRD3C_0298, A0A0C5BTD4)
  6-carboxy-5,6,7,8-tetrahydropterin + H(+) = 7-carboxy-7-carbaguanine + NH4(+) [RHEA:27974]
